L-isoleucine degradation I

Organism: Zea mays NC358
Source: MaizeGDB_E2P2_NC358 E2P2 pathway table (computationally predicted pathway/genome database)

Reactions in order:
1. L-isoleucine + 2-oxoglutarate => L-glutamate + (3S)-3-methyl-2-oxopentanoate (EC 2.6.1.42; BRANCHED-CHAINAMINOTRANSFERILEU-RXN)
   enzyme: branched-chain-amino-acid transaminase, encoded by Zm00037ab009910, Zm00037ab017870, Zm00037ab022860, Zm00037ab074260, Zm00037ab408030
2. (3S)-3-methyl-2-oxopentanoate + NAD+ + coenzyme A <=> 2-methylbutanoyl-CoA + NADH + CO2 (EC 1.2.1.25; 2KETO-3METHYLVALERATE-RXN)
   no enzyme is linked to this step in the database
3. 2-methylbutanoyl-CoA + an oxidized electron-transfer flavoprotein + H+ => (E)-2-methylcrotonoyl-CoA + a reduced electron-transfer flavoprotein (EC 1.3.8.5; 2-METHYLACYL-COA-DEHYDROGENASE-RXN)
   no enzyme is linked to this step in the database
4. (E)-2-methylcrotonoyl-CoA + H2O => (2S,3S)-3-hydroxy-2-methylbutanoyl-CoA (EC 4.2.1.17; TIGLYLCOA-HYDROXY-RXN)
   enzyme: enoyl-CoA hydratase, encoded by Zm00037ab023060, Zm00037ab116020, Zm00037ab116080, Zm00037ab205690, Zm00037ab240180, Zm00037ab240190, Zm00037ab252180, Zm00037ab252190, Zm00037ab290070, Zm00037ab322540, Zm00037ab344610, Zm00037ab414160
5. NAD+ + (2S,3S)-3-hydroxy-2-methylbutanoyl-CoA => H+ + NADH + 2-methylacetoacetyl-CoA (EC 1.1.1.178; 1.1.1.178-RXN)
   no enzyme is linked to this step in the database
6. 2-methylacetoacetyl-CoA + coenzyme A <=> propanoyl-CoA + acetyl-CoA (EC 2.3.1.16; METHYLACETOACETYLCOATHIOL-RXN)
   enzyme: acetyl-CoA C-acyltransferase, encoded by Zm00037ab089890, Zm00037ab093560, Zm00037ab112000, Zm00037ab124770, Zm00037ab176600, Zm00037ab224440, Zm00037ab262170

Genes (24): Zm00037ab009910, Zm00037ab017870, Zm00037ab022860, Zm00037ab074260, Zm00037ab408030, Zm00037ab023060, Zm00037ab116020, Zm00037ab116080, Zm00037ab205690, Zm00037ab240180, Zm00037ab240190, Zm00037ab252180, Zm00037ab252190, Zm00037ab290070, Zm00037ab322540, Zm00037ab344610, Zm00037ab414160, Zm00037ab089890, Zm00037ab093560, Zm00037ab112000, Zm00037ab124770, Zm00037ab176600, Zm00037ab224440, Zm00037ab262170

Identifier: ILEUDEG-PWY
Pathway class: L-isoleucine Degradation
Linked pathways: propanoyl-CoA -> propanoyl CoA degradation I
Evidence in the reference record: computational

Summary (from the reference record of this pathway):
In plants the branched-chain amino acids, leucine, isoleucine and valine, can be broken down. The end products of the catabolic pathways, acetyl-CoA, propionyl-CoA and acetoacetate, enter the TCA cycle to generate energy. The branched-chain amino acids promote their own degradations, but only during seed germination, senescence, or under sugar starvation. It suggests the degradation pathways provide alternative carbon sources for the plant during severe conditions. In addition, the branched-chain amino acids and their derived alpha-keto acids are cytotoxic. Thus the degradation pathways may be an important detoxification mechanism to prevent their build-up. Degradation of the three branched-chain amino acids shares the same enzymes for the initial steps. All the Arabidopsis enzymes for leucine degradation have been detected in mitochondria [PMID 14764908], suggesting a mitochondrial location of the pathway. A few later step enzymes for isoleucine and valine degradation were not detected in this organelle. Rather, they were found in peroxisomes. It is possible that the degradation of isoleucine and valine spans mitochondria and peroxisomes in Arabidopsis [PMID 14764908]. In some other plants including mung bean and sunflower, isolated peroxisomes can convert labeled branched-chain amino acids to propionyl- and acetyl-CoAs. It indicates peroxisomes could be the sole location of branched-chain amino acid degradation pathways in certain species [PMID 16666252, 16667190].
